Target: GDF11
Organism: Homo sapiens
Evidence: text mining, prediction, high-throughput screens or automatic expansion of pathway diagrams; not curated as such by hand
Identifier: O95390
Protein name: Growth/differentiation factor 11

Text-mined or predicted regulation:
1. FOXG1 (Forkhead box protein G1) induces transcription of GDF11 [ExTRI; PMID 19297409]
2. Transcription factors without a cited paper, each regulates transcription of GDF11: EGR1, PRDM14 [PAZAR, DoRothEA confidence D]; MYNN [ReMap, DoRothEA confidence D]